# AA26G00230 targets

Organism: Aethionema arabicum
Source: PlantRegMap
Method: promoter scan with the factor's binding motif, no further support

Genes with the motif in their promoter (1135):
AA102G00026, AA102G00043, AA102G00050, AA102G00098, AA102G00129, AA102G00131, AA102G00174, AA102G00193, AA102G00194, AA102G00207, AA102G00208, AA102G00210, AA102G00212, AA102G00213, AA102G00214, AA102G00219, AA102G00220, AA102G00221, AA102G00223, AA102G00225, AA102G00278, AA102G00319, AA102G00320, AA102G00321, AA102G00322,
AA102G00325, AA102G00342, AA105G00003, AA108G00005, AA108G00011, AA10G00010, AA10G00017, AA10G00042, AA10G00045, AA10G00048, AA10G00099, AA10G00119, AA10G00153, AA10G00172, AA10G00224, AA10G00292, AA10G00304, AA10G00307, AA10G00350, AA10G00412, AA10G00416, AA10G00460, AA10G00496, AA1105G00001, AA114G00001,
AA115G00008, AA1162G00001, AA1165G00002, AA116G00006, AA116G00011, AA117G00006, AA118G00014, AA118G00026, AA118G00028, AA118G00053, AA118G00063, AA119G00012, AA11G00025, AA11G00030, AA11G00041, AA11G00058, AA11G00066, AA11G00073, AA11G00092, AA11G00101, AA11G00106, AA1237G00001, AA123G00013, AA123G00016, AA123G00017,
AA123G00024, AA123G00037, AA123G00038, AA123G00039, AA123G00040, AA123G00041, AA123G00042, AA123G00043, AA123G00044, AA123G00045, AA123G00046, AA123G00047, AA123G00066, AA123G00128, AA123G00133, AA123G00147, AA124G00014, AA128G00005, AA128G00008, AA12G00059, AA12G00060, AA12G00061, AA12G00128, AA12G00133, AA12G00206,
AA12G00218, AA1312G00001, AA131G00012, AA131G00033, AA131G00050, AA131G00072, AA132G00004, AA133G00012, AA134G00004, AA134G00007, AA134G00023, AA134G00028, AA134G00029, AA134G00043, AA1372G00001, AA137G00003, AA139G00004, AA13G00005, AA13G00022, AA13G00038, AA13G00039, AA13G00066, AA13G00067, AA13G00081, AA13G00084,
AA13G00105, AA13G00117, AA13G00136, AA13G00137, AA140G00005, AA143G00004, AA1469G00001, AA148G00002, AA14G00057, AA14G00062, AA151G00003, AA154G00006, AA15G00009, AA15G00039, AA15G00061, AA15G00070, AA15G00071, AA15G00099, AA15G00100, AA15G00119, AA15G00126, AA15G00135, AA15G00142, AA15G00144, AA15G00155,
AA15G00166, AA15G00167, AA15G00180, AA15G00188, AA15G00200, AA15G00257, AA15G00265, AA15G00268, AA15G00273, AA15G00297, AA15G00298, AA15G00305, AA15G00310, AA15G00322, AA1614G00001, AA168G00019, AA168G00044, AA169G00012, AA16G00014, AA16G00021, AA16G00041, AA16G00043, AA16G00062, AA16G00069, AA16G00076,
AA16G00093, AA16G00102, AA16G00112, AA16G00133, AA170G00003, AA17G00067, AA17G00072, AA17G00079, AA17G00093, AA17G00096, AA17G00126, AA181G00001, AA189G00002, AA18G00019, AA18G00020, AA18G00056, AA18G00087, AA18G00113, AA18G00156, AA18G00218, AA18G00223, AA18G00230, AA18G00234, AA18G00243, AA1938G00001,
AA1980G00002, AA198G00005, AA198G00006, AA198G00007, AA198G00023, AA19G00003, AA19G00019, AA19G00037, AA19G00038, AA19G00054, AA19G00062, AA19G00068, AA19G00108, AA19G00113, AA19G00121, AA19G00129, AA19G00130, AA19G00174, AA19G00184, AA19G00189, AA19G00191, AA19G00203, AA19G00210, AA19G00218, AA19G00242,
AA19G00300, AA19G00314, AA19G00328, AA19G00332, AA19G00428, AA19G00472, AA1G00061, AA1G00080, AA1G00085, AA1G00096, AA1G00097, AA1G00113, AA1G00131, AA1G00146, AA2020G00001, AA204G00002, AA204G00003, AA204G00007, AA205G00006, AA20G00009, AA20G00025, AA20G00090, AA20G00094, AA20G00099, AA210G00005,
AA2131G00001, AA21G00021, AA21G00034, AA21G00035, AA21G00036, AA21G00074, AA21G00104, AA21G00105, AA21G00129, AA21G00183, AA21G00253, AA21G00264, AA21G00292, AA21G00293, AA21G00303, AA21G00349, AA21G00351, AA21G00369, AA21G00379, AA21G00429, AA21G00437, AA21G00447, AA21G00451, AA21G00459, AA21G00541,
AA21G00559, AA220G00001, AA221G00007, AA2270G00001, AA227G00003, AA22G00021, AA22G00036, AA22G00042, AA22G00069, AA237G00004, AA23G00016, AA23G00031, AA23G00037, AA23G00074, AA23G00075, AA23G00098, AA23G00101, AA246G00008, AA24G00035, AA24G00042, AA24G00045, AA24G00047, AA253G00004, AA255G00006, AA25G00052,
AA25G00056, AA25G00059, AA25G00160, AA25G00161, AA25G00168, AA262G00002, AA268G00002, AA268G00004, AA26G00002, AA26G00032, AA26G00044, AA26G00047, AA26G00068, AA26G00081, AA26G00099, AA26G00108, AA26G00115, AA26G00197, AA26G00221, AA26G00224, AA26G00225, AA26G00295, AA26G00334, AA26G00342, AA26G00343,
AA26G00345, AA26G00356, AA26G00358, AA26G00359, AA26G00371, AA26G00376, AA26G00377, AA26G00379, AA26G00382, AA26G00437, AA26G00494, AA26G00514, AA26G00523, AA26G00533, AA26G00540, AA26G00541, AA26G00602, AA26G00611, AA26G00614, AA26G00622, AA26G00652, AA26G00709, AA26G00710, AA26G00732, AA26G00736,
AA26G00763, AA26G00774, AA26G00804, AA26G00815, AA26G00816, AA271G00008, AA27G00014, AA27G00015, AA27G00030, AA27G00031, AA27G00061, AA27G00195, AA27G00196, AA27G00204, AA284G00002, AA287G00003, AA289G00003, AA289G00004, AA28G00002, AA28G00011, AA28G00026, AA293G00001, AA29G00036, AA29G00044, AA29G00100,
AA29G00115, AA29G00135, AA29G00192, AA29G00193, AA29G00251, AA29G00273, AA29G00336, AA2G00040, AA2G00073, AA2G00076, AA2G00083, AA2G00090, AA2G00092, AA2G00103, AA2G00132, AA2G00134, AA2G00164, AA2G00209, AA2G00210, AA2G00212, AA302G00002, AA305G00005, AA30G00020, AA30G00024, AA30G00028,
AA30G00046, AA30G00140, AA30G00159, AA30G00165, AA30G00177, AA30G00201, AA30G00202, AA30G00203, AA30G00264, AA30G00273, AA30G00275, AA30G00335, AA30G00339, AA30G00349, AA30G00377, AA312G00005, AA31G00056, AA31G00133, AA31G00135, AA31G00142, AA31G00145, AA31G00167, AA31G00184, AA31G00188, AA31G00216,
AA31G00229, AA31G00308, AA31G00309, AA31G00310, AA31G00322, AA31G00333, AA31G00352, AA31G00374, AA31G00383, AA31G00406, AA31G00425, AA31G00434, AA31G00454, AA31G00476, AA31G00487, AA31G00503, AA31G00510, AA31G00511, AA31G00560, AA31G00599, AA31G00600, AA31G00610, AA31G00632, AA31G00658, AA31G00698,
AA31G00724, AA31G00748, AA31G00773, AA31G00774, AA31G00858, AA31G00869, AA31G00873, AA32G00026, AA32G00075, AA32G00105, AA32G00123, AA32G00224, AA32G00229, AA32G00243, AA32G00245, AA32G00267, AA32G00288, AA32G00297, AA32G00351, AA32G00368, AA32G00376, AA32G00381, AA32G00392, AA32G00408, AA32G00444,
AA32G00475, AA32G00479, AA32G00491, AA32G00495, AA32G00501, AA32G00512, AA32G00534, AA32G00547, AA32G00558, AA32G00559, AA32G00560, AA32G00594, AA32G00600, AA32G00605, AA32G00617, AA32G00630, AA32G00649, AA32G00650, AA32G00669, AA32G00730, AA32G00734, AA32G00752, AA32G00863, AA32G00867, AA32G00916,
AA32G00917, AA32G00918, AA32G00929, AA32G00935, AA32G00938, AA32G00955, AA32G00978, AA32G00982, AA32G01003, AA32G01004, AA32G01021, AA32G01068, AA32G01070, AA32G01094, AA32G01111, AA32G01141, AA32G01142, AA32G01144, AA32G01151, AA32G01179, AA32G01232, AA337G00005, AA33G00011, AA33G00026, AA33G00050,
AA33G00053, AA33G00086, AA33G00093, AA33G00129, AA33G00183, AA33G00193, AA33G00201, AA33G00205, AA33G00206, AA33G00217, AA33G00218, AA33G00235, AA33G00242, AA33G00252, AA33G00253, AA33G00279, AA33G00299, AA33G00337, AA33G00338, AA347G00004, AA347G00006, AA34G00010, AA34G00012, AA357G00002, AA35G00009,
AA35G00025, AA35G00031, AA35G00032, AA35G00033, AA35G00036, AA35G00040, AA35G00055, AA35G00066, AA35G00072, AA361G00003, AA36G00012, AA36G00013, AA36G00033, AA36G00034, AA36G00059, AA370G00002, AA375G00001, AA37G00011, AA37G00031, AA37G00035, AA37G00036, AA37G00097, AA37G00109, AA37G00131, AA37G00134,
AA37G00143, AA37G00157, AA37G00178, AA380G00002, AA38G00002, AA38G00012, AA38G00061, AA38G00087, AA38G00092, AA38G00097, AA394G00008, AA398G00001, AA398G00002, AA39G00017, AA39G00024, AA39G00101, AA39G00117, AA39G00118, AA39G00143, AA39G00158, AA39G00190, AA39G00266, AA39G00267, AA39G00311, AA39G00317,
AA39G00344, AA39G00367, AA39G00368, AA39G00375, AA39G00384, AA39G00385, AA39G00397, AA39G00421, AA39G00427, AA39G00428, AA39G00444, AA39G00445, AA39G00446, AA39G00455, AA39G00462, AA39G00463, AA39G00469, AA39G00494, AA39G00499, AA39G00500, AA39G00554, AA39G00588, AA39G00631, AA39G00644, AA39G00730,
AA39G00736, AA39G00772, AA39G00777, AA39G00802, AA3G00039, AA3G00041, AA3G00067, AA3G00071, AA3G00082, AA3G00104, AA3G00140, AA3G00141, AA3G00161, AA3G00166, AA3G00169, AA3G00180, AA3G00181, AA3G00184, AA3G00196, AA3G00240, AA3G00241, AA3G00259, AA40G00072, AA40G00075, AA40G00091,
AA40G00111, AA40G00150, AA40G00173, AA40G00221, AA40G00222, AA40G00245, AA40G00258, AA40G00259, AA40G00344, AA40G00354, AA40G00371, AA40G00372, AA40G00373, AA40G00396, AA40G00416, AA40G00429, AA40G00434, AA40G00435, AA40G00442, AA40G00451, AA40G00472, AA40G00517, AA40G00571, AA40G00586, AA40G00588,
AA40G00635, AA40G00652, AA41G00030, AA41G00048, AA420G00005, AA42G00010, AA43G00005, AA43G00013, AA43G00014, AA43G00035, AA43G00081, AA43G00082, AA43G00114, AA44G00001, AA44G00140, AA44G00151, AA44G00152, AA44G00166, AA44G00167, AA44G00224, AA44G00293, AA44G00300, AA44G00359, AA44G00360, AA44G00364,
AA44G00419, AA44G00427, AA44G00428, AA44G00485, AA44G00514, AA44G00539, AA44G00553, AA44G00567, AA44G00572, AA44G00630, AA44G00648, AA44G00650, AA44G00661, AA44G00716, AA44G00717, AA44G00728, AA455G00001, AA462G00003, AA46G00014, AA46G00025, AA46G00034, AA46G00079, AA46G00122, AA46G00130, AA46G00166,
AA46G00182, AA46G00186, AA46G00204, AA476G00001, AA483G00005, AA48G00004, AA48G00022, AA48G00023, AA48G00034, AA499G00003, AA49G00035, AA49G00048, AA4G00010, AA4G00011, AA4G00041, AA4G00100, AA4G00105, AA4G00118, AA4G00125, AA4G00126, AA4G00164, AA4G00173, AA4G00176, AA4G00180, AA4G00205,
AA4G00208, AA4G00226, AA4G00232, AA4G00233, AA4G00259, AA4G00260, AA4G00282, AA50G00030, AA50G00059, AA50G00063, AA52G00056, AA52G00058, AA53G00001, AA53G00004, AA53G00033, AA53G00040, AA53G00043, AA53G00207, AA53G00218, AA53G00240, AA53G00275, AA53G00285, AA53G00324, AA53G00332, AA53G00341,
AA53G00352, AA53G00356, AA53G00395, AA53G00424, AA53G00427, AA53G00428, AA53G00437, AA53G00452, AA53G00459, AA53G00473, AA53G00503, AA53G00524, AA53G00570, AA53G00575, AA53G00581, AA53G00601, AA53G00614, AA53G00660, AA53G00717, AA53G00724, AA53G00756, AA53G00771, AA53G00802, AA53G00814, AA53G00820,
AA53G00824, AA53G00873, AA53G00892, AA53G00898, AA53G01037, AA53G01074, AA53G01101, AA53G01117, AA53G01126, AA53G01140, AA53G01144, AA53G01170, AA53G01177, AA53G01209, AA53G01221, AA53G01222, AA53G01223, AA53G01224, AA53G01232, AA53G01236, AA53G01244, AA53G01258, AA53G01259, AA53G01285, AA53G01290,
AA53G01305, AA53G01316, AA53G01331, AA53G01333, AA53G01340, AA53G01378, AA53G01379, AA53G01383, AA53G01396, AA53G01397, AA53G01401, AA53G01412, AA54G00002, AA54G00028, AA54G00084, AA54G00103, AA54G00143, AA54G00178, AA54G00221, AA54G00230, AA54G00312, AA54G00330, AA54G00332, AA54G00348, AA54G00351,
AA54G00356, AA54G00368, AA54G00407, AA54G00434, AA557G00001, AA55G00060, AA55G00067, AA55G00068, AA561G00001, AA56G00038, AA56G00053, AA56G00056, AA57G00001, AA57G00047, AA57G00048, AA57G00070, AA57G00085, AA57G00141, AA57G00152, AA57G00187, AA57G00196, AA57G00208, AA57G00212, AA57G00231, AA57G00241,
AA57G00260, AA57G00306, AA57G00362, AA57G00363, AA57G00382, AA57G00399, AA57G00400, AA57G00445, AA57G00462, AA57G00493, AA57G00500, AA57G00505, AA586G00002, AA58G00001, AA58G00012, AA59G00018, AA59G00019, AA59G00020, AA59G00028, AA5G00080, AA5G00093, AA5G00108, AA5G00132, AA5G00143, AA5G00197,
AA5G00198, AA5G00199, AA5G00249, AA5G00280, AA60G00006, AA60G00014, AA60G00034, AA60G00042, AA60G00060, AA60G00096, AA60G00099, AA60G00127, AA60G00134, AA60G00148, AA60G00166, AA60G00172, AA60G00194, AA60G00196, AA60G00279, AA61G00046, AA61G00070, AA61G00072, AA61G00088, AA61G00123, AA61G00130,
AA61G00160, AA61G00163, AA61G00168, AA61G00170, AA61G00176, AA61G00186, AA61G00249, AA61G00251, AA61G00252, AA61G00295, AA61G00301, AA61G00318, AA61G00324, AA61G00343, AA61G00377, AA61G00387, AA61G00391, AA61G00403, AA61G00426, AA61G00453, AA61G00459, AA61G00464, AA61G00489, AA61G00520, AA61G00526,
AA61G00615, AA61G00629, AA61G00645, AA61G00655, AA61G00675, AA62G00005, AA62G00006, AA62G00016, AA62G00080, AA63G00027, AA63G00032, AA63G00055, AA64G00004, AA65G00032, AA65G00060, AA65G00074, AA65G00087, AA65G00096, AA65G00101, AA65G00176, AA65G00210, AA65G00283, AA65G00307, AA65G00329, AA66G00022,
AA679G00002, AA67G00030, AA67G00037, AA69G00006, AA69G00026, AA69G00027, AA6G00006, AA6G00021, AA6G00052, AA6G00057, AA6G00077, AA6G00080, AA6G00115, AA6G00117, AA6G00119, AA6G00125, AA6G00127, AA6G00220, AA6G00258, AA6G00259, AA6G00304, AA6G00331, AA70G00015, AA711G00001, AA72G00003,
AA72G00010, AA73G00003, AA746G00001, AA74G00013, AA74G00016, AA74G00028, AA75G00006, AA76G00011, AA77G00013, AA77G00024, AA78G00002, AA78G00012, AA78G00029, AA78G00034, AA79G00010, AA79G00012, AA79G00032, AA79G00036, AA79G00046, AA7G00024, AA7G00031, AA7G00043, AA7G00065, AA7G00070, AA7G00097,
AA7G00100, AA7G00137, AA80G00003, AA81G00037, AA81G00040, AA81G00056, AA81G00062, AA81G00067, AA83G00011, AA83G00021, AA84G00016, AA85G00012, AA87G00047, AA87G00049, AA87G00066, AA87G00071, AA87G00073, AA87G00078, AA87G00094, AA87G00095, AA87G00112, AA87G00124, AA87G00166, AA87G00198, AA87G00210,
AA87G00253, AA87G00257, AA87G00288, AA87G00301, AA87G00312, AA87G00319, AA87G00334, AA87G00338, AA87G00351, AA88G00014, AA890G00001, AA89G00051, AA8G00011, AA8G00020, AA8G00021, AA8G00022, AA8G00056, AA8G00057, AA8G00065, AA8G00115, AA8G00154, AA8G00179, AA8G00208, AA8G00212, AA8G00217,
AA8G00256, AA8G00300, AA8G00301, AA8G00316, AA8G00324, AA8G00330, AA90G00005, AA90G00014, AA90G00067, AA91G00004, AA91G00005, AA93G00016, AA93G00022, AA93G00031, AA93G00058, AA93G00075, AA93G00084, AA93G00089, AA93G00096, AA93G00111, AA93G00116, AA93G00122, AA93G00123, AA93G00124, AA93G00140,
AA93G00158, AA93G00177, AA93G00191, AA93G00192, AA93G00193, AA93G00205, AA93G00237, AA94G00018, AA96G00042, AA96G00043, AA96G00053, AA96G00068, AA96G00102, AA96G00106, AA96G00117, AA96G00132, AA96G00152, AA9G00004, AA9G00014, AA9G00057, AA9G00072, AA9G00079, AA9G00080, AA9G00081, AA9G00085,
AA9G00087, AA9G00093, AA9G00095, AA9G00105, AA9G00107, AA9G00109, AA9G00130, AA9G00146, AA9G00173, AA9G00205
